Protein modification > phosphorylation > TKL protein kinase superfamily > G-Lectin protein kinase families
Quercus lobata, MapMan bin assignment (PLAZA 5.0)

Identifier: 18.4.1.24
Parent bin: Protein modification > phosphorylation > TKL protein kinase superfamily
Child terms with annotated genes: Protein modification > phosphorylation > TKL protein kinase superfamily > G-Lectin protein kinase families > protein kinase (SD-1) (115); Protein modification > phosphorylation > TKL protein kinase superfamily > G-Lectin protein kinase families > protein kinase (SD-2) (45)

Protein modification > phosphorylation > TKL protein kinase superfamily > G-Lectin protein kinase families > protein kinase (SD-1) (115):
- B120 (S-locus lectin protein kinase family protein)
- LOC115950330 (G-type lectin S-receptor-like serine/threonine-protein kinase RKS1)
- LOC115954680 (G-type lectin S-receptor-like serine/threonine-protein kinase At4g03230)
- LOC115954726 (G-type lectin S-receptor-like serine/threonine-protein kinase At4g03230)
- LOC115954728 (G-type lectin S-receptor-like serine/threonine-protein kinase At4g03230)
- LOC115954931 (G-type lectin S-receptor-like serine/threonine-protein kinase At4g03230)
- LOC115954991 (G-type lectin S-receptor-like serine/threonine-protein kinase SD1-1)
- LOC115954992 (G-type lectin S-receptor-like serine/threonine-protein kinase SD1-1)
- LOC115955217 (G-type lectin S-receptor-like serine/threonine-protein kinase At4g03230)
- LOC115955218 (G-type lectin S-receptor-like serine/threonine-protein kinase At4g03230)
- LOC115955219 (G-type lectin S-receptor-like serine/threonine-protein kinase At4g03230)
- LOC115955484 (G-type lectin S-receptor-like serine/threonine-protein kinase At4g27290)
- LOC115955485 (G-type lectin S-receptor-like serine/threonine-protein kinase At4g27290)
- LOC115955660 (G-type lectin S-receptor-like serine/threonine-protein kinase At4g27290)
- LOC115956508 (G-type lectin S-receptor-like serine/threonine-protein kinase At4g27290)
- LOC115958307 (G-type lectin S-receptor-like serine/threonine-protein kinase At4g27290)
- LOC115958308 (G-type lectin S-receptor-like serine/threonine-protein kinase At4g27290)
- LOC115958312 (G-type lectin S-receptor-like serine/threonine-protein kinase At4g27290)
- LOC115958344 (G-type lectin S-receptor-like serine/threonine-protein kinase At4g27290)
- LOC115958346 (G-type lectin S-receptor-like serine/threonine-protein kinase At4g27290)
- LOC115958414 (G-type lectin S-receptor-like serine/threonine-protein kinase At4g03230)
- LOC115958415 (G-type lectin S-receptor-like serine/threonine-protein kinase At4g03230)
- LOC115959528 (G-type lectin S-receptor-like serine/threonine-protein kinase At4g27290)
- LOC115960235 (G-type lectin S-receptor-like serine/threonine-protein kinase At1g11410)
- LOC115960236 (G-type lectin S-receptor-like serine/threonine-protein kinase At1g11410)
- LOC115960338 (G-type lectin S-receptor-like serine/threonine-protein kinase RKS1)
- LOC115960340 (G-type lectin S-receptor-like serine/threonine-protein kinase RKS1)
- LOC115967514 (G-type lectin S-receptor-like serine/threonine-protein kinase At4g03230)
- LOC115967891 (G-type lectin S-receptor-like serine/threonine-protein kinase SD1-13)
- LOC115968970 (G-type lectin S-receptor-like serine/threonine-protein kinase At1g11300)
- LOC115969718 (G-type lectin S-receptor-like serine/threonine-protein kinase At4g27290)
- LOC115973371 (G-type lectin S-receptor-like serine/threonine-protein kinase SD1-13)
- LOC115977475 (G-type lectin S-receptor-like serine/threonine-protein kinase At4g27290)
- LOC115984381 (G-type lectin S-receptor-like serine/threonine-protein kinase CES101)
- LOC115984382 (G-type lectin S-receptor-like serine/threonine-protein kinase At1g67520)
- LOC115987603 (receptor-like serine/threonine-protein kinase SD1-8)
- LOC115988474 (G-type lectin S-receptor-like serine/threonine-protein kinase At4g27290)
- LOC115989146 (G-type lectin S-receptor-like serine/threonine-protein kinase At1g11300)
- LOC115989640 (G-type lectin S-receptor-like serine/threonine-protein kinase At1g11300)
- LOC115989643 (G-type lectin S-receptor-like serine/threonine-protein kinase At1g11330)
- LOC115991518 (G-type lectin S-receptor-like serine/threonine-protein kinase RKS1)
- LOC115991638 (G-type lectin S-receptor-like serine/threonine-protein kinase SD1-13)
- LOC115991692 (G-type lectin S-receptor-like serine/threonine-protein kinase RKS1)
- LOC115991775 (G-type lectin S-receptor-like serine/threonine-protein kinase At1g11330)
- LOC115992307 (G-type lectin S-receptor-like serine/threonine-protein kinase At1g11330)
- LOC115992309 (G-type lectin S-receptor-like serine/threonine-protein kinase CES101)
- LOC115994405 (G-type lectin S-receptor-like serine/threonine-protein kinase At4g27290)
- LOC115994406 (G-type lectin S-receptor-like serine/threonine-protein kinase At4g27290)
- QL02p000827
- QL02p087629
- QL02p098940
- QL02p099030
- QL02p099038
- QL02p099073
- QL02p099089
- QL03p006025
- QL03p057274
- QL03p072489
- QL04p064474
- QL05p008107
- QL05p008129
- QL05p023275
- QL05p074780
- QL05p078297
- QL05p078864
- QL05p078958
- QL05p079071
- QL05p079109
- QL05p079128
- QL05p079206
- QL05p079323
- QL05p079373
- QL05p079387
- QL05p079522
- QL05p079619
- QL05p079711
- QL05p080000
- QL05p080297
- QL05p080344
- QL08p015038
- QL08p015669
- QL08p016065
- QL08p016162
- QL08p016260
- QL08p016291
- QL08p016372
- QL08p016402
- QL08p016860
- QL08p017002
- QL08p017037
- QL08p017904
- QL08p034717
- QL08p034848
- QL08p034919
- QL08p035035
- QL08p035154
- QL08p035483
- QL08p035644
- QL08p035860
- QL08p035920
- QL09p046811
- QL09p054029
- QL10p053148
- QL11p012400
- QL11p033785
- QL11p048809
- QL11p048857
- QL11p048873
- QL11p048933
- QL11p048962
- QL11p048988
- QL12p002551
- QL12p002685
- QL12p013595
- RK3 (receptor kinase 3)

Protein modification > phosphorylation > TKL protein kinase superfamily > G-Lectin protein kinase families > protein kinase (SD-2) (45):
QL03p010653, LOC115957619, QL02p003815, QL02p078418, QL05p042636, LOC115972932, LOC115975430, LOC115955777, LOC115972941, QL02p003502, LOC115976696, QL10p039084, QL05p051411, LOC115976697, LOC115976629, QL03p033980, LOC115980309, LOC115959190, QL02p003805, LOC115974124, QL02p078400, LOC115972926, LOC115972108, LOC115954970, QL02p003534,
LOC115972940, LOC115965619, LOC115960739, LOC115980310, LOC115960238, SD2-5, LOC115991867, LOC115956793, QL02p078208, LOC115960239, QL02p003576, QL02p003560, LOC115980507, LOC115962308, QL05p029586, LOC115975431, LOC115955215, QL05p051451, QL07p021167, QL93p0100_0078
